Phenylalanine metabolism in unclassified Ruminococcaceae (metagenomic species pangenome msp_0588)
Subsystem of Gut microbiome atlas model msp_0588, a genome-scale metabolic model of unclassified Ruminococcaceae (metagenomic species pangenome msp_0588). It holds 4 reactions.
The model file names no subsystems; reactions are grouped by the subsystem or pathway that their identifiers have in BiGG, VMH, KEGG or MetaCyc, so a group may be only a fragment of its pathway.

- NAD + CoA + Acetaldehyde → NADH + Acetyl-CoA + H+ in the cytosol. acetaldehyde:NAD+ oxidoreductase (CoA-acetylating) (EC 1.2.1.10), no gene assigned.
- 2-Oxoglutarate + L-Phenylalanine ⇌ L-Glutamate + Phenylpyruvate in the cytosol. L-Phenylalanine:2-oxoglutarate aminotransferase (EC 2.6.1.1, 2.6.1.1, 2.6.1.9, 2.6.1.5, 2.6.1.57, 2.6.1.58, 2.6.1.9), no gene assigned.
- NAD + CoA + Benzoylformate → NADH + CO2 + Benzoyl-CoA in the cytosol. Phenylglyoxylate:NAD+ oxidoreductase (EC 1.2.1.58), no gene assigned.
- ATP + CoA + PACT → PPi + AMP + Phenylacetyl-CoA in the cytosol. Phenylacetate:CoA ligase (EC 6.2.1.30), no gene assigned.